Riboflavin biosynthesis in Microbacterium aerolatum

Class: Cofactor biosynthesis. Proteins placed by automatic annotation (unreviewed entries).

Sub-pathway: 2-hydroxy-3-oxobutyl phosphate from D-ribulose 5-phosphate
Step 1 of 1: 3,4-dihydroxy-2-butanone-4-phosphate synthase (EC 4.1.99.12); GTP cyclohydrolase II (EC 3.5.4.25). Genes: ribBA (MAE01_27180, A0A511AHT8)
  D-ribulose 5-phosphate = (2S)-2-hydroxy-3-oxobutyl phosphate + formate + H(+) [RHEA:18457]
  GTP + 4 H2O = 2,5-diamino-6-hydroxy-4-(5-phosphoribosylamino)-pyrimidine + formate + 2 phosphate + 3 H(+) [RHEA:23704]

Sub-pathway: 5-amino-6-(D-ribitylamino)uracil from GTP
Step 2 of 4: diaminohydroxyphosphoribosylaminopyrimidine deaminase (EC 3.5.4.26); 5-amino-6-(5-phosphoribosylamino)uracil reductase (EC 1.1.1.193). Genes: MAE01_27200 (A0A511AH92)
  2,5-diamino-6-hydroxy-4-(5-phosphoribosylamino)-pyrimidine + H2O + H(+) = 5-amino-6-(5-phospho-D-ribosylamino)uracil + NH4(+) [RHEA:21868]
  5-amino-6-(5-phospho-D-ribitylamino)uracil + NADP(+) = 5-amino-6-(5-phospho-D-ribosylamino)uracil + NADPH + H(+) [RHEA:17845]

Sub-pathway: riboflavin from 2-hydroxy-3-oxobutyl phosphate and 5-amino-6-(D-ribitylamino)uracil
Step 1 of 2: 6,7-dimethyl-8-ribityllumazine synthase (EC 2.5.1.78). Genes: ribH (MAE01_27170, A0A511AL22)
  (2S)-2-hydroxy-3-oxobutyl phosphate + 5-amino-6-(D-ribitylamino)uracil = 6,7-dimethyl-8-(1-D-ribityl)lumazine + phosphate + 2 H2O + H(+) [RHEA:26152]
